Map3k7
Organism: Rattus norvegicus (translated from human by orthology)
Evidence: text mining, prediction, high-throughput screens or automatic expansion of pathway diagrams; not curated as such by hand
Identifier: P0C8E4
Protein name: Mitogen-activated protein kinase kinase kinase 7

Text-mined or predicted regulation:
1. A0A8I6A5V4 acts on Map3k7 [REACH, Sparser; PMID 23646170, 28507161]
2. Dusp14 acts on Map3k7 [REACH; PMID 23229544, 26302245]
3. M0R3K8 acts on Map3k7 [REACH; PMID 23229544, 26302245]
4. A6JJ80 acts on Map3k7 [Sparser; PMID 28106845]
5. Adam17 acts on Map3k7 [Sparser; PMID 19393267]
6. Agt (Angiotensinogen) acts on Map3k7 [REACH; PMID 30111748]
7. Kcng1 (Voltage-gated potassium channel regulatory subunit KCNG1) acts on Map3k7 [Sparser; PMID 22590573]
8. Ocm (Oncomodulin) acts on Map3k7 [REACH; PMID 29507619]
9. Prkg1 acts on Map3k7 [NetworKIN; PMID 17570479]
10. Hr induces transcription of Map3k7 [ExTRI; PMID 21918865]
11. Transcription factors without a cited paper, each regulates transcription of Map3k7: A0A8I5ZMQ8, Egr1, Esr1, Fos, Foxa1, Gata3, Hnf4a, Mitf, Prdm14, Runx1, Spi1, Tal1, Tfap2c, Tp53 [PAZAR, DoRothEA confidence D]; A0A8I6ADX8, A6IHU9, A6ILF7, A6KCI3, Adnp, B0BMU5, Eomes, Gata1, Maff, Mafg, Nfe2l1, Nr4a1 [ReMap, DoRothEA confidence D]; A0A8I6ASJ8 [ENCODE-proximal]; E2f5 [ARACNe-GTEx, ReMap, DoRothEA confidence C]; Elk1 [JASPAR, ReMap, DoRothEA confidence C]; Ets1 [JASPAR, PAZAR, DoRothEA confidence C]
12. Phosphorylation at Thr187 by A0A8I6A5V4 [REACH, Sparser; PMID 23646170, 28507161]; M0R3K8 [REACH; PMID 23229544, 26302245]; Dusp14 [REACH; PMID 23229544, 26302245]; Tnf [REACH, Sparser; PMID 15590691, 19393267]; Traf6 [REACH; PMID 33193435]; Kcng1 [Sparser; PMID 22590573]; Adam17 [Sparser; PMID 19393267]; A6JJ80 [Sparser; PMID 28106845]; Tgfb1 [Sparser; PMID 18299321]
13. Phosphorylation at Ser192 by Prkg1 [KEA; PMID 17570479]
14. Phosphorylation at Ser439 by A0A8I6A5V4 [REACH, Sparser; PMID 28507161]; Ocm [REACH; PMID 29507619]; Agt [REACH; PMID 30111748]
15. Phosphorylation at Ser454 by Map3k7 [RLIMS-P; PMID 28106845]